One subsystem of AGORA2 Corynebacterium variabile DSM 44702, a genome-scale metabolic model of Corynebacterium variabile DSM 44702, version 2.01: 8 reactions and 12 genes.

1. Acetyl Coenzyme A C-Acetyltransferase, EC 2.3.1.9
   2 Acetyl-CoA ⇌ Acetoacetyl-CoA + CoA  (cytosol)
   Genes: (CVAR_RS10905 or CVAR_RS05100 or CVAR_RS06580 or CVAR_RS01540 or CVAR_RS15270) or (CVAR_RS06580 or CVAR_RS05100 or CVAR_RS10905 or CVAR_RS04775 or CVAR_RS15270 or CVAR_RS01540)

2. anthranilate synthase, EC 4.1.3.27
   chorismate + L-glutamine → anthranilate + L-glutamate + H+ + Pyruvate  (cytosol)
   Genes: CVAR_RS00325 and CVAR_RS06450

3. anthranilate phosphoribosyltransferase, EC 2.4.2.18
   anthranilate + 5-Phospho-alpha-D-ribose 1-diphosphate → Diphosphate + N-(5-Phospho-D-ribosyl)anthranilate  (cytosol)
   Genes: CVAR_RS06035

4. anthranilate synthase 2, EC 4.1.3.27
   chorismate + Ammonium → anthranilate + H2O + H+ + Pyruvate  (cytosol)
   Genes: CVAR_RS00325 and CVAR_RS06450

5. indole-3-glycerol-phosphate synthase, EC 4.1.1.48
   1-(2-Carboxyphenylamino)-1-deoxy-D-ribulose 5-phosphate + H+ → C-(3-Indolyl)-glycerol 3-phosphate + CO2 + H2O  (cytosol)
   Genes: CVAR_RS06460

6. tryptophan synthase (indoleglycerol phosphate), EC 4.2.1.20
   C-(3-Indolyl)-glycerol 3-phosphate + L-serine → Glyceraldehyde 3-phosphate + H2O + L-tryptophan  (cytosol)
   Genes: CVAR_RS06470 and CVAR_RS06465

7. (1S,2R)-1-C-(indol-3-yl)glycerol 3-phosphate, EC 4.2.1.20
   C-(3-Indolyl)-glycerol 3-phosphate ⇌ Glyceraldehyde 3-phosphate + Indole  (cytosol)
   Genes: CVAR_RS06470 and CVAR_RS06465

8. tryptophan synthase (indole), EC 4.2.1.122, 4.2.1.20
   Indole + L-serine → H2O + L-tryptophan  (cytosol)
   Genes: CVAR_RS06465 and CVAR_RS06470

Genes: CVAR_RS10905, CVAR_RS05100, CVAR_RS06580, CVAR_RS01540, CVAR_RS15270, CVAR_RS04775, CVAR_RS06035, CVAR_RS00325, CVAR_RS06450, CVAR_RS06460, CVAR_RS06470, CVAR_RS06465

Subsystem: Tryptophan metabolism